Complex: Predicted complex LRGUK-TGM4
Organism: Homo sapiens
Complex Portal accession: CPX-10590

Components:
- TGM4 (Protein-glutamine gamma-glutamyltransferase 4, UniProt P49221)
- LRGUK (Leucine-rich repeat and guanylate kinase domain-containing protein, UniProt Q96M69)

hu.MAP: huMAP3_15048.1
Evidence: machine learning method evidence used in automatic assertion (ECO:0008004)